A KEGG organism pathway
Organism: Pseudolabrys taiwanensis (Prokaryotes > Bacteria > Alphaproteobacteria > Pseudolabrys)
Projected from a reference pathway through KEGG orthologs, so not all of it need apply to this organism.

Reactions
  Propanoyl-CoA <=> Propenoyl-CoA. Electron-transferring flavoprotein + Propanoyl-CoA <=> Reduced electron-transferring flavoprotein + Propenoyl-CoA (R04432, EC 1.3.8.1). Catalysed by butyryl-CoA dehydrogenase: DW352_15880.
  Propenoyl-CoA <=> 3-Hydroxypropionyl-CoA. 3-Hydroxypropionyl-CoA <=> Propenoyl-CoA + H2O (R03045, EC 4.2.1.17). Catalysed by enoyl-CoA hydratase: DW352_18775; 3-hydroxyacyl-CoA dehydrogenase / enoyl-CoA hydratase / 3-hydroxybutyryl-CoA epimerase: DW352_14730.
  3-Oxopropanoate => Acetyl-CoA. 3-Oxopropanoate + CoA + NAD+ <=> Acetyl-CoA + CO2 + NADH + H+ (R00705, EC 1.2.1.18, 1.2.1.27). Catalysed by malonate-semialdehyde dehydrogenase (acetylating) / methylmalonate-semialdehyde dehydrogenase: mmsA (DW352_01690).
  3-Oxopropanoate => Acetyl-CoA. 3-Oxopropanoate + CoA + NADP+ <=> Acetyl-CoA + CO2 + NADPH + H+ (R00706, EC 1.2.1.18). Catalysed by malonate-semialdehyde dehydrogenase (acetylating) / methylmalonate-semialdehyde dehydrogenase: mmsA.
  3-Oxopropanoate <=> beta-Alanine. L-Alanine + 3-Oxopropanoate <=> Pyruvate + beta-Alanine (R00907, EC 2.6.1.18). Catalysed by beta-alanine--pyruvate transaminase: DW352_24905.
  beta-Alanine => Pantothenate. ATP + (R)-Pantoate + beta-Alanine <=> AMP + Diphosphate + Pantothenate (R02473, EC 6.3.2.1). Catalysed by pantoate--beta-alanine ligase: DW352_03915.
  L-Aspartate => beta-Alanine. L-Aspartate <=> beta-Alanine + CO2 (R00489, EC 4.1.1.11). Catalysed by aspartate 1-decarboxylase: DW352_00355.
  Malonyl-CoA => Acetyl-CoA. Malonyl-CoA <=> Acetyl-CoA + CO2 (R00233, EC 4.1.1.9). Catalysed by malonyl-CoA decarboxylase: DW352_13710.
  5,6-Dihydrouracil <=> 3-Ureidopropionate. 5,6-Dihydrouracil + H2O <=> 3-Ureidopropionate (R02269, EC 3.5.2.2). Catalysed by dihydropyrimidinase: DW352_01910, hydA (DW352_10320).

Name of this pathway: beta-Alanine metabolism - Pseudolabrys taiwanensis
KEGG pathway ptaw00410
Class: Metabolism > Metabolism of other amino acids
